Organism: Marichromatium purpuratum 984. Proteins placed by automatic annotation (unreviewed entries).

Sub-pathway: FMN from riboflavin (ATP route)
Step 1 of 1: riboflavin kinase (EC 2.7.1.26); FAD synthase (EC 2.7.7.2). Genes: MARPU_02750 (W0E1B8)
  riboflavin + ATP = FMN + ADP + H(+) [RHEA:14357]
  FMN + ATP + H(+) = FAD + diphosphate [RHEA:17237]

Pathway: FMN biosynthesis (cofactor biosynthesis) in Marichromatium purpuratum 984.
